Organism: Effusibacillus dendaii. Proteins placed by automatic annotation (unreviewed entries).

Sub-pathway: L-threonine from L-aspartate
Step 1 of 5: aspartate kinase (EC 2.7.2.4). Genes: skT53_03070 (A0A7I8D7F6), skT53_34880 (A0A7I8DED0)
  L-aspartate + ATP = 4-phospho-L-aspartate + ADP [RHEA:23776]
Step 2 of 5: aspartate-semialdehyde dehydrogenase (EC 1.2.1.11). Genes: asd (skT53_03060, A0A7I8DBM0)
  L-aspartate 4-semialdehyde + phosphate + NADP(+) = 4-phospho-L-aspartate + NADPH + H(+) [RHEA:24284]
Step 3 of 5: homoserine dehydrogenase (EC 1.1.1.3). Genes: skT53_30930 (A0A7I8DD37)
  L-homoserine + NADP(+) = L-aspartate 4-semialdehyde + NADPH + H(+) [RHEA:15761]
Step 4 of 5: homoserine kinase (EC 2.7.1.39). Genes: thrB (skT53_09320, A0A7I8D7G5)
  L-homoserine + ATP = O-phospho-L-homoserine + ADP + H(+) [RHEA:13985]
Step 5 of 5: threonine synthase (EC 4.2.3.1). Genes: skT53_09330 (A0A7I8D719)
  O-phospho-L-homoserine + H2O = L-threonine + phosphate [RHEA:10840]

Pathway: L-threonine biosynthesis (amino-acid biosynthesis) in Effusibacillus dendaii.
